1777.3 (emmamglass/ProbioticsAndWomensHealth): Thiamine metabolism
Organism: Mycobacterium gastri
8 reactions and 9 genes.
The model file names no subsystems; reactions are grouped by the subsystem or pathway that their identifiers have in BiGG, VMH, KEGG or MetaCyc, so a group may be only a fragment of its pathway.
Gene identifiers with a prefix, such as mkn:MKAN_17870, appear to be sequence matches in KEGG and can belong to other species.

reaction | equation | compartment | EC | gene rule | PMID
glycine oxidase | Glycine => Iminoglycine + 2 H+ | cytosol | 1.4.3.19 | mkn:MKAN_17870 | -
Hydroxymethylpyrimidine Kinase (Phosphorylating) | Toxopyrimidine + ATP <=> ADP + H+ + 4-Amino-5-phosphomethyl-2-methylpyrimidine | cytosol | 2.7.1.49 | mkn:MKAN_17935 | -
Hydroxymethylpyrimidine Phosphokinase | 4-Amino-5-phosphomethyl-2-methylpyrimidine + ATP <=> ADP + 4-Amino-2-methyl-5-diphosphomethylpyrimidine | cytosol | 2.7.4.7 | mkn:MKAN_17935 | -
Tmp-Ppase | 4-Methyl-5--2-phosphoethyl-thiazole + 4-Amino-2-methyl-5-diphosphomethylpyrimidine + H+ <=> PPi + Thiamine phosphate | cytosol | 2.5.1.3 | mew:MSWAN_0660 or mkn:MKAN_17865 | -
ATP:thiamin-phosphate phosphotransferase | Thiamine phosphate + ATP => TPP + ADP | cytosol | 2.7.4.16 | enm:EBS_1621 or mkn:MKAN_23665 | -
Thiamin Diphosphate Phosphohydrolase | H2O + TPP <=> Phosphate + H+ + Thiamine phosphate | cytosol | 3.6.1.15 | mkn:MKAN_21530 or psuu:Psuf_007680 | -
Rxnqt-4191.D | H2O + Thiamine phosphate => Thiamin + Phosphate + H+ | cytosol | 3.1.3.-, 3.1.3.100, 3.1.3.2 | mkn:MKAN_21530 or psuu:Psuf_007680 | -
1-Deoxy-D-Xylulose-5-Phosphate Synthase | Pyruvate + H+ + Glyceraldehyde3-phosphate => CO2 + 1-deoxy-D-xylulose5-phosphate | cytosol | 2.2.1.7 | mkn:MKAN_25485 | -